A6H9X5
Organism: Rattus norvegicus (translated from human by orthology)
Evidence: text mining, prediction, high-throughput screens or automatic expansion of pathway diagrams; not curated as such by hand
Identifier: A6H9X5

Text-mined or predicted regulation:
- Transcription factors without a cited paper, each regulates transcription of A6H9X5: A0A8I5ZMQ8 [ARACNe-GTEx, PAZAR, DoRothEA confidence D]; A6IHU9, E2f4, Ets1, Fos, Foxa1, Gata2, Gata3, Hnf4a, Mitf, Tal1 [PAZAR, DoRothEA confidence D]; Bmal1, Hes1, Nfkb2, Pax8 [ReMap, DoRothEA confidence D]